A KEGG organism pathway
Organism: Methylorubrum extorquens DM4 (Prokaryotes > Bacteria > Alphaproteobacteria > Methylorubrum)
Derived from the reference map by orthology, which does not show that the pathway is active here.

Reactions:
- L-Glutamate => L-Glutamyl 5-phosphate. ATP + L-Glutamate <=> ADP + L-Glutamyl 5-phosphate (R00239, EC 2.7.2.11). Catalysed by glutamate 5-kinase: proB (METDI3635).
- L-Glutamyl 5-phosphate => L-Glutamate 5-semialdehyde. L-Glutamate 5-semialdehyde + Orthophosphate + NADP+ <=> L-Glutamyl 5-phosphate + NADPH + H+ (R03313, EC 1.2.1.41). Catalysed by glutamate-5-semialdehyde dehydrogenase: proA (METDI3636).

Compounds on the reference map, across all species:
CoA; L-Glutamate; Malonyl-CoA; L-Cysteine; L-Proline; Pantetheine; Pantetheine 4'-phosphate; L-Glutamate 5-semialdehyde; L-Glutamyl 5-phosphate; (S)-1-Pyrroline-5-carboxylate; Thienamycin; (5R)-Carbapen-2-em-3-carboxylate; Epithienamycin E; (2S,5S)-trans-Carboxymethylproline; (3S,5S)-Carbapenam-3-carboxylic acid; 8-Dehydroxythienamycin; Northienamycin; OA-6129 B1; OA-6129 B2; N-Acetylthienamycin; Epithienamycin F; OA-6129 A; OA-6129 C; MM 4550; Deacetylepithienamycin F; C20817; C20818; C20819; 2,3-Dihydrothienamycin; C20821; C20822; C20823

Name of this pathway: Carbapenem biosynthesis - Methylorubrum extorquens DM4
KEGG pathway mdi00332
Class: Metabolism > Biosynthesis of other secondary metabolites

Carbapenems are broad-spectrum beta-lactam antibiotics, which are often considered as the antibiotics of last resort. A naturally occurring carbapenem, thienamycin, was first discovered in Streptomyces cattleya. This diagram shows how a simple carbapenem, carbapenem-3-carboxylate, is synthesized from malonyl-CoA and pyrroline-5-carboxylate. For structurally complex carbapenems, such as thienamycin, olivanic acid, epi-thienamycin and carbapenems of the OA-6129 group, uncertainty remains about the mechanism and timing for the inversion of the C-5 carbapenam bridgehead, the desaturation of the C-2/C-3 bond and the attachment of the C-2 and C-6 side chains.

Related pathways:
- Arginine and proline metabolism
